# Glycine, serine and threonine metabolism - Brevundimonas mediterranea
KEGG pathway bmed00260
Organism: Brevundimonas mediterranea (Prokaryotes > Bacteria > Alphaproteobacteria > Brevundimonas)
Projected from a reference pathway through KEGG orthologs, so not all of it need apply to this organism.
Class: Metabolism > Amino acid metabolism

Serine is derived from 3-phospho-D-glycerate, an intermediate of glycolysis, and glycine is derived from serine. Threonine is an essential amino acid, which animals cannot synthesize. In bacteria and plants, threonine is derived from aspartate.

## Threonine biosynthesis, aspartate => homoserine => threonine (module M00018, complete in this genome)
Step 1: L-Aspartate => 4-Phospho-L-aspartate. ATP + L-Aspartate <=> ADP + 4-Phospho-L-aspartate (R00480, EC 2.7.2.4). Catalysed by aspartate kinase: GYM46_06385.
Step 2: 4-Phospho-L-aspartate => L-Aspartate 4-semialdehyde. L-Aspartate 4-semialdehyde + Orthophosphate + NADP+ <=> 4-Phospho-L-aspartate + NADPH + H+ (R02291, EC 1.2.1.11). Catalysed by aspartate-semialdehyde dehydrogenase: GYM46_08120, GYM46_09570.
Step 3: L-Aspartate 4-semialdehyde <=> L-Homoserine. L-Homoserine + NAD+ <=> L-Aspartate 4-semialdehyde + NADH + H+ (R01773, EC 1.1.1.3). Catalysed by homoserine dehydrogenase: GYM46_04335. Alternatively: L-Homoserine + NADP+ <=> L-Aspartate 4-semialdehyde + NADPH + H+ (R01775, EC 1.1.1.3). Catalysed by homoserine dehydrogenase: GYM46_04335.
Step 4: L-Homoserine => O-Phospho-L-homoserine. ATP + L-Homoserine <=> ADP + O-Phospho-L-homoserine (R01771, EC 2.7.1.39). Catalysed by homoserine kinase type II: thrB (GYM46_04330).
Step 5: O-Phospho-L-homoserine => L-Threonine. O-Phospho-L-homoserine + H2O <=> L-Threonine + Orthophosphate (R01466, EC 4.2.3.1). Catalysed by threonine synthase: GYM46_04310.

## Glycine cleavage system (module M00621, complete in this genome)
Step 1: Glycine + Lipoylprotein <=> [Protein]-S8-aminomethyldihydrolipoyllysine + CO2 (R03425, EC 1.4.4.2). Catalysed by glycine cleavage system P protein (glycine dehydrogenase) subunit 1: GYM46_12785; glycine cleavage system P protein (glycine dehydrogenase) subunit 2: GYM46_12780.
Step 2: [Protein]-S8-aminomethyldihydrolipoyllysine + Tetrahydrofolate <=> Dihydrolipoylprotein + 5,10-Methylenetetrahydrofolate + Ammonia (R04125, EC 2.1.2.10). Catalysed by glycine cleavage system T protein (aminomethyltransferase): gcvT (GYM46_12795).
Step 3: Dihydrolipoylprotein => Lipoylprotein. Dihydrolipoylprotein + NAD+ <=> Lipoylprotein + NADH + H+ (R03815, EC 1.8.1.4). Catalysed by dihydrolipoyl dehydrogenase: lpdA (GYM46_02235), lpdA (GYM46_07185), lpdA (GYM46_07770), lpdA (GYM46_08810), lpdA (GYM46_16315).
Step 4: From the substrate of step 2: Glycine + Tetrahydrofolate => Ammonia + 5,10-Methylenetetrahydrofolate. Glycine + Tetrahydrofolate + NAD+ <=> 5,10-Methylenetetrahydrofolate + Ammonia + CO2 + NADH + H+ (R01221, EC 1.4.1.27). Catalysed by glycine cleavage system P protein (glycine dehydrogenase) subunit 1: GYM46_12785; glycine cleavage system P protein (glycine dehydrogenase) subunit 2: GYM46_12780; dihydrolipoyl dehydrogenase: lpdA; glycine cleavage system T protein (aminomethyltransferase): gcvT; glycine cleavage system H protein: gcvH (GYM46_12790).

## Cysteine biosynthesis, homocysteine + serine => cysteine (module M00338, complete in this genome)
Step 1: L-Serine + L-Homocysteine => L-Cystathionine. L-Serine + L-Homocysteine <=> L-Cystathionine + H2O (R01290, EC 4.2.1.22). Catalysed by cystathionine beta-synthase: GYM46_01405.
Step 2: L-Cystathionine <=> L-Cysteine. L-Cystathionine + H2O <=> L-Cysteine + Ammonia + 2-Oxobutanoate (R01001, EC 4.4.1.1). Catalysed by cystathionine gamma-lyase: GYM46_01400.

## Serine biosynthesis, glycerate-3P => serine (module M00020, partly present)
Step 1: 3-Phospho-D-glycerate <=> 3-Phosphonooxypyruvate. 3-Phospho-D-glycerate + NAD+ <=> 3-Phosphonooxypyruvate + NADH + H+ (R01513, EC 1.1.1.95). Catalysed by D-3-phosphoglycerate dehydrogenase / 2-oxoglutarate reductase: serA (GYM46_01610).
Step 2: 3-Phosphonooxypyruvate <=> O-Phospho-L-serine. O-Phospho-L-serine + 2-Oxoglutarate <=> 3-Phosphonooxypyruvate + L-Glutamate (R04173, EC 2.6.1.52). Catalysed by phosphoserine aminotransferase: GYM46_03980.
Step 3: O-Phospho-L-serine => L-Serine. Reaction R00582. No gene is listed for this step.

## Further reactions
* Glycine <=> L-Serine. 5,10-Methylenetetrahydrofolate + Glycine + H2O <=> Tetrahydrofolate + L-Serine (R00945, EC 2.1.2.1). Catalysed by glycine hydroxymethyltransferase: GYM46_16180.
* L-Serine => Pyruvate. L-Serine <=> Pyruvate + Ammonia (R00220, EC 4.3.1.19). Catalysed by threonine dehydratase: GYM46_07265, GYM46_05925, ilvA (GYM46_11515).
* L-Threonine <=> Glycine. L-Threonine <=> Glycine + Acetaldehyde (R00751, EC 4.1.2.48). Catalysed by threonine aldolase: GYM46_13670.
* Glycine <=> L-2-Amino-3-oxobutanoic acid. Acetyl-CoA + Glycine <=> CoA + L-2-Amino-3-oxobutanoic acid (R00371, EC 2.3.1.29). Catalysed by glycine C-acetyltransferase: GYM46_03190.
* Aminoacetone => Methylglyoxal. Aminoacetone + H2O + Oxygen <=> Methylglyoxal + Ammonia + Hydrogen peroxide (R02529, EC 1.4.3.4). Catalysed by monoamine oxidase: GYM46_10110.
* Glycine => 5-Aminolevulinate. Succinyl-CoA + Glycine <=> 5-Aminolevulinate + CoA + CO2 (R00830, EC 2.3.1.37). Catalysed by 5-aminolevulinate synthase: hemA (GYM46_16195).
* Glycine <=> L-Allothreonine. L-Allothreonine <=> Glycine + Acetaldehyde (R06171, EC 4.1.2.48). Catalysed by threonine aldolase: GYM46_13670.
* L-Threonine => 2-Oxobutanoate. L-Threonine <=> 2-Oxobutanoate + Ammonia (R00996, EC 4.3.1.19). Catalysed by threonine dehydratase: GYM46_07265, GYM46_05925, ilvA.
* L-Threonine => L-2-Amino-3-oxobutanoic acid. L-Threonine + NAD+ <=> L-2-Amino-3-oxobutanoic acid + NADH + H+ (R01465, EC 1.1.1.103). Catalysed by threonine 3-dehydrogenase: tdh (GYM46_03185).
* L-Serine => L-Cysteine. L-Serine + Hydrogen sulfide <=> L-Cysteine + H2O (R00891, EC 4.2.1.22). Catalysed by cystathionine beta-synthase: GYM46_01405.
* L-Serine => L-Tryptophan. L-Serine + Indoleglycerol phosphate <=> L-Tryptophan + D-Glyceraldehyde 3-phosphate + H2O (R02722, EC 4.2.1.20). Catalysed by tryptophan synthase alpha chain: GYM46_05845; tryptophan synthase beta chain: trpB (GYM46_05855).
* 2-Phospho-D-glycerate <=> 3-Phospho-D-glycerate (R01518, EC 5.4.2.11). Catalysed by 2,3-bisphosphoglycerate-dependent phosphoglycerate mutase: gpmA (GYM46_04695).

## Modules complete in this genome
* Cysteine biosynthesis, homocysteine + serine => cysteine (M00338)
* Threonine biosynthesis, aspartate => homoserine => threonine (M00018)
* Glycine cleavage system (M00621)
